Transport, Inner Membrane in Bacillus aquimaris TF 12 TF12
Subsystem of EMBL GEMs Bacillus aquimaris TF 12 TF12, a genome-scale metabolic model of Bacillus aquimaris TF 12 TF12. It holds 96 reactions and 23 genes.
The model file names no subsystems; reactions are grouped by the subsystem or pathway that their identifiers have in BiGG, VMH, KEGG or MetaCyc, so a group may be only a fragment of its pathway.

1. 1,2 diacylglycerol transport via flipping (periplasm to cytoplasm, n-C12:0)
   1,2-Diacyl-sn-glycerol (didodecanoyl, n-C12:0) [periplasm] → 1,2-Diacyl-sn-glycerol (didodecanoyl, n-C12:0) [cytosol]

2. 1,2 diacylglycerol transport via flipping (periplasm to cytoplasm, n-C14:0)
   1,2-Diacyl-sn-glycerol (ditetradecanoyl, n-C14:0) [periplasm] → 1,2-Diacyl-sn-glycerol (ditetradecanoyl, n-C14:0) [cytosol]

3. 1,2 diacylglycerol transport via flipping (periplasm to cytoplasm, n-C14:1)
   1,2-Diacyl-sn-glycerol (ditetradec-7-enoyl, n-C14:1) [periplasm] → 1,2-Diacyl-sn-glycerol (ditetradec-7-enoyl, n-C14:1) [cytosol]

4. 1,2 diacylglycerol transport via flipping (periplasm to cytoplasm, n-C16:0)
   1,2-Diacyl-sn-glycerol (dihexadecanoyl, n-C16:0) [periplasm] → 1,2-Diacyl-sn-glycerol (dihexadecanoyl, n-C16:0) [cytosol]

5. 1,2 diacylglycerol transport via flipping (periplasm to cytoplasm, n-C16:1)
   1,2-Diacyl-sn-glycerol (dihexadec-9-enoyl, n-C16:1) [periplasm] → 1,2-Diacyl-sn-glycerol (dihexadec-9-enoyl, n-C16:1) [cytosol]

6. 1,2 diacylglycerol transport via flipping (periplasm to cytoplasm, n-C18:0)
   1,2-Diacyl-sn-glycerol (dioctadecanoyl, n-C18:0) [periplasm] → 1,2-Diacyl-sn-glycerol (dioctadecanoyl, n-C18:0) [cytosol]

7. 1,2 diacylglycerol transport via flipping (periplasm to cytoplasm, n-C18:1)
   1,2-Diacyl-sn-glycerol (dioctadec-11-enoyl, n-C18:1) [periplasm] → 1,2-Diacyl-sn-glycerol (dioctadec-11-enoyl, n-C18:1) [cytosol]

8. 2-Acyl-sn-glycero-3-phosphoethanolamine (n-C12:0) transporter via facilitated diffusion (periplasm)
   2-Acyl-sn-glycero-3-phosphoethanolamine (n-C12:0) [periplasm] → 2-Acyl-sn-glycero-3-phosphoethanolamine (n-C12:0) [cytosol]

9. 2-Acyl-sn-glycero-3-phosphoethanolamine (n-C14:0) transporter via facilitated diffusion (periplasm)
   2-Acyl-sn-glycero-3-phosphoethanolamine (n-C14:0) [periplasm] → 2-Acyl-sn-glycero-3-phosphoethanolamine (n-C14:0) [cytosol]

10. 2-Acyl-sn-glycero-3-phosphoethanolamine (n-C14:1) transporter via facilitated diffusion (periplasm)
   2-Acyl-sn-glycero-3-phosphoethanolamine (n-C14:1) [periplasm] → 2-Acyl-sn-glycero-3-phosphoethanolamine (n-C14:1) [cytosol]

11. 2-Acyl-sn-glycero-3-phosphoethanolamine (n-C16:0) transporter via facilitated diffusion (periplasm)
   2-Acyl-sn-glycero-3-phosphoethanolamine (n-C16:0) [periplasm] → 2-Acyl-sn-glycero-3-phosphoethanolamine (n-C16:0) [cytosol]

12. 2-Acyl-sn-glycero-3-phosphoethanolamine (n-C16:1) transporter via facilitated diffusion (periplasm)
   2-Acyl-sn-glycero-3-phosphoethanolamine (n-C16:1) [periplasm] → 2-Acyl-sn-glycero-3-phosphoethanolamine (n-C16:1) [cytosol]

13. 2-Acyl-sn-glycero-3-phosphoethanolamine (n-C18:0) transporter via facilitated diffusion (periplasm)
   2-Acyl-sn-glycero-3-phosphoethanolamine (n-C18:0) [periplasm] → 2-Acyl-sn-glycero-3-phosphoethanolamine (n-C18:0) [cytosol]

14. 2-Acyl-sn-glycero-3-phosphoethanolamine (n-C18:1) transporter via facilitated diffusion (periplasm)
   2-Acyl-sn-glycero-3-phosphoethanolamine (n-C18:1) [periplasm] → 2-Acyl-sn-glycero-3-phosphoethanolamine (n-C18:1) [cytosol]

15. 2-Acyl-sn-glycero-3-phosphoglycerol (n-C12:0) transporter via facilitated diffusion (periplasm)
   2-Acyl-sn-glycero-3-phosphoglycerol (n-C12:0) [periplasm] → 2-Acyl-sn-glycero-3-phosphoglycerol (n-C12:0) [cytosol]

16. 2-Acyl-sn-glycero-3-phosphoglycerol (n-C14:0) transporter via facilitated diffusion (periplasm)
   2-Acyl-sn-glycero-3-phosphoglycerol (n-C14:0) [periplasm] → 2-Acyl-sn-glycero-3-phosphoglycerol (n-C14:0) [cytosol]

17. 2-Acyl-sn-glycero-3-phosphoglycerol (n-C14:1) transporter via facilitated diffusion (periplasm)
   2-Acyl-sn-glycero-3-phosphoglycerol (n-C14:1) [periplasm] → 2-Acyl-sn-glycero-3-phosphoglycerol (n-C14:1) [cytosol]

18. 2-Acyl-sn-glycero-3-phosphoglycerol (n-C16:0) transporter via facilitated diffusion (periplasm)
   2-Acyl-sn-glycero-3-phosphoglycerol (n-C16:0) [periplasm] → 2-Acyl-sn-glycero-3-phosphoglycerol (n-C16:0) [cytosol]

19. 2-Acyl-sn-glycero-3-phosphoglycerol (n-C16:1) transporter via facilitated diffusion (periplasm)
   2-Acyl-sn-glycero-3-phosphoglycerol (n-C16:1) [periplasm] → 2-Acyl-sn-glycero-3-phosphoglycerol (n-C16:1) [cytosol]

20. 2-Acyl-sn-glycero-3-phosphoglycerol (n-C18:0) transporter via facilitated diffusion (periplasm)
   2-Acyl-sn-glycero-3-phosphoglycerol (n-C18:0) [periplasm] → 2-Acyl-sn-glycero-3-phosphoglycerol (n-C18:0) [cytosol]

21. 2-Acyl-sn-glycero-3-phosphoglycerol (n-C18:1) transporter via facilitated diffusion (periplasm)
   2-Acyl-sn-glycero-3-phosphoglycerol (n-C18:1) [periplasm] → 2-Acyl-sn-glycero-3-phosphoglycerol (n-C18:1) [cytosol]

22. H+/Isovalerate symport (periplasm)
   H+ [periplasm] + 3-Methylbutanoic acid [periplasm] → H+ [cytosol] + 3-Methylbutanoic acid [cytosol]
   Genes: WP_064091919.1

23. Na+/Isovalerate symport (periplasm)
   Sodium [periplasm] + 3-Methylbutanoic acid [periplasm] → Sodium [cytosol] + 3-Methylbutanoic acid [cytosol]
   Genes: WP_064091919.1

24. 4-hydroxybenzoaldehyde transport in via proton symport  (periplasm)
   H+ [periplasm] + 4-Hydroxybenzaldehyde [periplasm] → H+ [cytosol] + 4-Hydroxybenzaldehyde [cytosol]

25. 4 hydroxyphenylacetate transport in via proton symport periplasm
   H+ [periplasm] + 4-Hydroxyphenylacetate [periplasm] → H+ [cytosol] + 4-Hydroxyphenylacetate [cytosol]
   Genes: WP_064093655.1

26. Acetoacetate transport via proton symport  (periplasm)
   Acetoacetate [periplasm] + H+ [periplasm] ⇌ Acetoacetate [cytosol] + H+ [cytosol]
   Genes: WP_064092002.1

27. Acetate reversible transport via proton symport (periplasm)
   Acetate [periplasm] + H+ [periplasm] ⇌ Acetate [cytosol] + H+ [cytosol]
   Genes: WP_064091919.1

28. Na+/Acetate symport (periplasm)
   Acetate [periplasm] + Sodium [periplasm] ⇌ Acetate [cytosol] + Sodium [cytosol]
   Genes: WP_064091919.1

29. Adenosine transport in via proton symport (periplasm)
   Adenosine [periplasm] + H+ [periplasm] ⇌ Adenosine [cytosol] + H+ [cytosol]

30. L-arabinose transport via proton antiport (periplasm)
   L-Arabinose [cytosol] + H+ [periplasm] → H+ [cytosol] + L-Arabinose [periplasm]
   Genes: WP_064091510.1

31. Butanol transport via proton symport (periplasm)
   H+ [periplasm] + Butanol [periplasm] ⇌ H+ [cytosol] + Butanol [cytosol]

32. Butyrate transport via proton symport, reversible (periplasm)
   Butyrate (n-C4:0) [periplasm] + H+ [periplasm] ⇌ Butyrate (n-C4:0) [cytosol] + H+ [cytosol]
   Genes: WP_064091919.1 or WP_064092002.1

33. Butyrate transport via sodium symport (periplasm)
   Butyrate (n-C4:0) [periplasm] + Sodium [periplasm] → Butyrate (n-C4:0) [cytosol] + Sodium [cytosol]
   Genes: WP_064091919.1

34. Benzaldehyde transport in via proton symport (periplasm)
   H+ [periplasm] + Benzaldehyde [periplasm] → H+ [cytosol] + Benzaldehyde [cytosol]

35. Catechol transport via diffusion   periplasm
   Catechol [periplasm] ⇌ Catechol [cytosol]

36. CO2 transporter via diffusion (periplasm)
   CO2 [periplasm] ⇌ CO2 [cytosol]
   Genes: none (spontaneous)

37. D-arabinose transport via proton antiport (periplasm)
   H+ [periplasm] + D Arabinose [cytosol] → H+ [cytosol] + D Arabinose [periplasm]
   Genes: WP_064091510.1 or WP_064094064.1

38. Deoxy D ribose transport via proton symport periplasm
   H+ [periplasm] + Deoxyribose [periplasm] ⇌ H+ [cytosol] + Deoxyribose [cytosol]
   Genes: WP_064091165.1

39. Ethanol reversible transport via diffusion (periplasm)
   Ethanol [periplasm] ⇌ Ethanol [cytosol]
   Genes: none (spontaneous)

40. Iron (II) transport via ABC system (GTP) (periplasm)
   GTP [cytosol] + H2O [cytosol] + Fe2+ [periplasm] → Fe2+ [cytosol] + GDP [cytosol] + H+ [cytosol] + Phosphate [cytosol]
   Genes: WP_064093730.1

41. Iron (III) transport via ABC system (GTP) (periplasm)
   GTP [cytosol] + H2O [cytosol] + Fe3+ [periplasm] → Fe3+ [cytosol] + GDP [cytosol] + H+ [cytosol] + Phosphate [cytosol]
   Genes: WP_064093730.1

42. Enterochelin transport (secretion)
   Enterochelin [cytosol] + H+ [periplasm] → H+ [cytosol] + Enterochelin [periplasm]
   Genes: WP_064093510.1

43. D-fructose transport via PEP:Pyr PTS (periplasm)
   Phosphoenolpyruvate [cytosol] + D-Fructose [periplasm] → D-Fructose 1-phosphate [cytosol] + Pyruvate [cytosol]

44. Pyruvate reversible transport via proton symport (periplasm)
   H+ [periplasm] + Pyruvate [periplasm] ⇌ H+ [cytosol] + Pyruvate [cytosol]
   Genes: WP_064091919.1

45. Sn-glycerol-3-phosphoglycerol transport via ABC system (periplasm)
   ATP [cytosol] + H2O [cytosol] + Glycerophosphoglycerol [periplasm] → ADP [cytosol] + Glycerophosphoglycerol [cytosol] + H+ [cytosol] + Phosphate [cytosol]

46. D-gluconate transport via proton symport, reversible (periplasm)
   D-Gluconate [periplasm] + H+ [periplasm] ⇌ D-Gluconate [cytosol] + H+ [cytosol]
   Genes: WP_064092042.1

47. D-glucuronate transport via proton symport, reversible (periplasm)
   D-Glucuronate [periplasm] + H+ [periplasm] ⇌ D-Glucuronate [cytosol] + H+ [cytosol]

48. Glycerol transport via channel (periplasm)
   Glycerol [cytosol] ⇌ Glycerol [periplasm]
   Genes: none (spontaneous)

49. Guanine transport in via proton symport (periplasm)
   Guanine [periplasm] + H+ [periplasm] → Guanine [cytosol] + H+ [cytosol]
   Genes: WP_064091289.1

50. H2O transport via diffusion (periplasm)
   H2O [periplasm] ⇌ H2O [cytosol]
   Genes: none (spontaneous)

51. Hydrogen transport diffusion (periplasm)
   H2 [periplasm] ⇌ H2 [cytosol]
   Genes: none (spontaneous)

52. Hexanoate transport via proton symport, reversible (periplasm)
   H+ [periplasm] + Hexanoate (n-C6:0) [periplasm] ⇌ H+ [cytosol] + Hexanoate (n-C6:0) [cytosol]
   Genes: WP_064092002.1

53. Hypoxanthine transport in via proton symport (periplasm)
   H+ [periplasm] + Hypoxanthine [periplasm] → H+ [cytosol] + Hypoxanthine [cytosol]
   Genes: WP_064091289.1

54. Lactose transport via proton aniport (periplasm)
   Lactose [cytosol] + H+ [periplasm] → H+ [cytosol] + Lactose [periplasm]
   Genes: WP_064091510.1

55. Methanol reversible transport via diffusion (periplasm)
   Methanol [periplasm] ⇌ Methanol [cytosol]
   Genes: none (spontaneous)

56. Nickel transport out via antiport (periplasm)
   Nickel [cytosol] + H+ [periplasm] + Potassium [periplasm] → H+ [cytosol] + Potassium [cytosol] + Nickel [periplasm]

57. Oxalate:Formate antiporter (periplasm)
   Formate [cytosol] + Oxalate [periplasm] ⇌ Oxalate [cytosol] + Formate [periplasm]
   Genes: WP_064093437.1

58. Phosphatidate transport via ABC system (n-C12:0, periplasm)
   ATP [cytosol] + H2O [cytosol] + 1,2-didodecanoyl-sn-glycerol 3-phosphate [cytosol] → ADP [cytosol] + H+ [cytosol] + Phosphate [cytosol] + 1,2-didodecanoyl-sn-glycerol 3-phosphate [periplasm]
   Genes: WP_064092382.1 or WP_064093938.1 or WP_064094362.1

59. Phosphatidate transport via ABC system (n-C14:0, periplasm)
   ATP [cytosol] + H2O [cytosol] + 1,2-ditetradecanoyl-sn-glycerol 3-phosphate [cytosol] → ADP [cytosol] + H+ [cytosol] + Phosphate [cytosol] + 1,2-ditetradecanoyl-sn-glycerol 3-phosphate [periplasm]
   Genes: WP_064092382.1 or WP_064093938.1 or WP_064094362.1

60. Phosphatidate transport via ABC system (n-C14:1, periplasm)
   ATP [cytosol] + H2O [cytosol] + 1,2-ditetradec-7-enoyl-sn-glycerol 3-phosphate [cytosol] → ADP [cytosol] + H+ [cytosol] + Phosphate [cytosol] + 1,2-ditetradec-7-enoyl-sn-glycerol 3-phosphate [periplasm]
   Genes: WP_064092382.1 or WP_064093938.1 or WP_064094362.1

61. Phosphatidate transport via ABC system (n-C16:0, periplasm)
   ATP [cytosol] + H2O [cytosol] + 1,2-dihexadecanoyl-sn-glycerol 3-phosphate [cytosol] → ADP [cytosol] + H+ [cytosol] + Phosphate [cytosol] + 1,2-dihexadecanoyl-sn-glycerol 3-phosphate [periplasm]
   Genes: WP_064092382.1 or WP_064093938.1 or WP_064094362.1

62. Phosphatidate transport via ABC system (n-C16:1, periplasm)
   ATP [cytosol] + H2O [cytosol] + 1,2-dihexadec-9-enoyl-sn-glycerol 3-phosphate [cytosol] → ADP [cytosol] + H+ [cytosol] + Phosphate [cytosol] + 1,2-dihexadec-9-enoyl-sn-glycerol 3-phosphate [periplasm]
   Genes: WP_064092382.1 or WP_064093938.1 or WP_064094362.1

63. Phosphatidate transport via ABC system (n-C18:0, periplasm)
   ATP [cytosol] + H2O [cytosol] + 1,2-dioctadecanoyl-sn-glycerol 3-phosphate [cytosol] → ADP [cytosol] + H+ [cytosol] + Phosphate [cytosol] + 1,2-dioctadecanoyl-sn-glycerol 3-phosphate [periplasm]
   Genes: WP_064092382.1 or WP_064093938.1 or WP_064094362.1

64. Phosphatidate transport via ABC system (n-C18:1, periplasm)
   ATP [cytosol] + H2O [cytosol] + 1,2-dioctadec-11-enoyl-sn-glycerol 3-phosphate [cytosol] → ADP [cytosol] + H+ [cytosol] + Phosphate [cytosol] + 1,2-dioctadec-11-enoyl-sn-glycerol 3-phosphate [periplasm]
   Genes: WP_064092382.1 or WP_064093938.1 or WP_064094362.1

65. Phenylacetic acid transport via sodium symport MSF
   Sodium [periplasm] + Phenylacetic acid [periplasm] ⇌ Sodium [cytosol] + Phenylacetic acid [cytosol]

66. Phosphatidylethanolamine transport via ABC system (n-C12:0, periplasm)
   ATP [cytosol] + H2O [cytosol] + Phosphatidylethanolamine (didodecanoyl, n-C12:0) [cytosol] → ADP [cytosol] + H+ [cytosol] + Phosphate [cytosol] + Phosphatidylethanolamine (didodecanoyl, n-C12:0) [periplasm]
   Genes: WP_064092085.1 or WP_064092382.1 or WP_064093938.1 or WP_064094362.1

67. Phosphatidylethanolamine transport via ABC system (n-C14:0, periplasm)
   ATP [cytosol] + H2O [cytosol] + Phosphatidylethanolamine (ditetradecanoyl, n-C14:0) [cytosol] → ADP [cytosol] + H+ [cytosol] + Phosphate [cytosol] + Phosphatidylethanolamine (ditetradecanoyl, n-C14:0) [periplasm]
   Genes: WP_064092382.1 or WP_064093938.1 or WP_064094362.1

68. Phosphatidylethanolamine transport via ABC system (n-C14:1, periplasm)
   ATP [cytosol] + H2O [cytosol] + Phosphatidylethanolamine (ditetradec-7-enoyl, n-C14:1) [cytosol] → ADP [cytosol] + H+ [cytosol] + Phosphate [cytosol] + Phosphatidylethanolamine (ditetradec-7-enoyl, n-C14:1) [periplasm]
   Genes: WP_064092382.1 or WP_064093938.1 or WP_064094362.1

69. Phosphatidylethanolamine transport via ABC system (n-C16:0, periplasm)
   ATP [cytosol] + H2O [cytosol] + Phosphatidylethanolamine (dihexadecanoyl, n-C16:0) [cytosol] → ADP [cytosol] + H+ [cytosol] + Phosphate [cytosol] + Phosphatidylethanolamine (dihexadecanoyl, n-C16:0) [periplasm]
   Genes: WP_064092085.1 or WP_064092382.1 or WP_064093938.1 or WP_064094362.1

70. Phosphatidylethanolamine transport via ABC system (n-C16:1, periplasm)
   ATP [cytosol] + H2O [cytosol] + Phosphatidylethanolamine (dihexadec-9enoyl, n-C16:1) [cytosol] → ADP [cytosol] + H+ [cytosol] + Phosphate [cytosol] + Phosphatidylethanolamine (dihexadec-9enoyl, n-C16:1) [periplasm]
   Genes: WP_064092085.1 or WP_064092382.1 or WP_064093938.1 or WP_064094362.1

71. Phosphatidylethanolamine transport via ABC system (n-C18:0, periplasm)
   ATP [cytosol] + H2O [cytosol] + Phosphatidylethanolamine (dioctadecanoyl, n-C18:0) [cytosol] → ADP [cytosol] + H+ [cytosol] + Phosphate [cytosol] + Phosphatidylethanolamine (dioctadecanoyl, n-C18:0) [periplasm]
   Genes: WP_064092085.1 or WP_064092382.1 or WP_064093938.1 or WP_064094362.1

72. Phosphatidylethanolamine transport via ABC system (n-C18:1, periplasm)
   ATP [cytosol] + H2O [cytosol] + Phosphatidylethanolamine (dioctadec-11-enoyl, n-C18:1) [cytosol] → ADP [cytosol] + H+ [cytosol] + Phosphate [cytosol] + Phosphatidylethanolamine (dioctadec-11-enoyl, n-C18:1) [periplasm]
   Genes: WP_064092085.1 or WP_064092382.1 or WP_064093938.1 or WP_064094362.1

73. Phosphatidylglycerol transport via ABC system (n-C12:0, periplasm)
   ATP [cytosol] + H2O [cytosol] + Phosphatidylglycerol (didodecanoyl, n-C12:0) [cytosol] → ADP [cytosol] + H+ [cytosol] + Phosphate [cytosol] + Phosphatidylglycerol (didodecanoyl, n-C12:0) [periplasm]
   Genes: WP_064092382.1 or WP_064093938.1 or WP_064094362.1

74. Phosphatidylglycerol transport via ABC system (n-C14:0, periplasm)
   ATP [cytosol] + H2O [cytosol] + Phosphatidylglycerol (ditetradecanoyl, n-C14:0) [cytosol] → ADP [cytosol] + H+ [cytosol] + Phosphate [cytosol] + Phosphatidylglycerol (ditetradecanoyl, n-C14:0) [periplasm]
   Genes: WP_064092382.1 or WP_064093938.1 or WP_064094362.1

75. Phosphatidylglycerol transport via ABC system (n-C14:1, periplasm)
   ATP [cytosol] + H2O [cytosol] + Phosphatidylglycerol (ditetradec-7-enoyl, n-C14:1) [cytosol] → ADP [cytosol] + H+ [cytosol] + Phosphate [cytosol] + Phosphatidylglycerol (ditetradec-7-enoyl, n-C14:1) [periplasm]
   Genes: WP_064092382.1 or WP_064093938.1 or WP_064094362.1

76. Phosphatidylglycerol transport via ABC system (n-C16:0, periplasm)
   ATP [cytosol] + H2O [cytosol] + Phosphatidylglycerol (dihexadecanoyl, n-C16:0) [cytosol] → ADP [cytosol] + H+ [cytosol] + Phosphate [cytosol] + Phosphatidylglycerol (dihexadecanoyl, n-C16:0) [periplasm]
   Genes: WP_064092382.1 or WP_064093938.1 or WP_064094362.1

77. Phosphatidylglycerol transport via ABC system (n-C16:1, periplasm)
   ATP [cytosol] + H2O [cytosol] + Phosphatidylglycerol (dihexadec-9-enoyl, n-C16:1) [cytosol] → ADP [cytosol] + H+ [cytosol] + Phosphate [cytosol] + Phosphatidylglycerol (dihexadec-9-enoyl, n-C16:1) [periplasm]
   Genes: WP_064092382.1 or WP_064093938.1 or WP_064094362.1

78. Phosphatidylglycerol transport via ABC system (n-C18:0, periplasm)
   ATP [cytosol] + H2O [cytosol] + Phosphatidylglycerol (dioctadecanoyl, n-C18:0) [cytosol] → ADP [cytosol] + H+ [cytosol] + Phosphate [cytosol] + Phosphatidylglycerol (dioctadecanoyl, n-C18:0) [periplasm]
   Genes: WP_064092382.1 or WP_064093938.1 or WP_064094362.1

79. Phosphatidylglycerol transport via ABC system (n-C18:1, periplasm)
   ATP [cytosol] + H2O [cytosol] + Phosphatidylglycerol (dioctadec-11-enoyl, n-C18:1) [cytosol] → ADP [cytosol] + H+ [cytosol] + Phosphate [cytosol] + Phosphatidylglycerol (dioctadec-11-enoyl, n-C18:1) [periplasm]
   Genes: WP_064092382.1 or WP_064093938.1 or WP_064094362.1

80. Phosphatidylglycerophosphate transport via ABC system (n-C14:0, periplasm)
   ATP [cytosol] + H2O [cytosol] + Phosphatidylglycerophosphate (ditetradecanoyl, n-C14:0) [cytosol] → ADP [cytosol] + H+ [cytosol] + Phosphate [cytosol] + Phosphatidylglycerophosphate (ditetradecanoyl, n-C14:0) [periplasm]
   Genes: WP_064092382.1 or WP_064093938.1 or WP_064094362.1

81. Protoheme transport via ABC system (periplasm), EC 3.6.3.41
   ATP [cytosol] + H2O [cytosol] + Protoheme [cytosol] → ADP [cytosol] + H+ [cytosol] + Phosphate [cytosol] + Protoheme [periplasm]
   Genes: WP_064092477.1 and WP_064092482.1 and WP_064092483.1

82. Pantothenate sodium symporter (periplasm)
   Sodium [periplasm] + (R)-Pantothenate [periplasm] → Sodium [cytosol] + (R)-Pantothenate [cytosol]
   Genes: WP_064091280.1

83. H+/Propionate symporter (periplasm)
   H+ [periplasm] + Propionate (n-C3:0) [periplasm] → H+ [cytosol] + Propionate (n-C3:0) [cytosol]
   Genes: WP_064091919.1

84. Na+/Propionate symporter (periplasm)
   Sodium [periplasm] + Propionate (n-C3:0) [periplasm] → Sodium [cytosol] + Propionate (n-C3:0) [cytosol]
   Genes: WP_064091919.1 or WP_064094411.1

85. L-proline reversible transport via proton symport (periplasm)
   H+ [periplasm] + L-Proline [periplasm] ⇌ H+ [cytosol] + L-Proline [cytosol]

86. Na+/Proline-L symporter (periplasm)
   Sodium [periplasm] + L-Proline [periplasm] → Sodium [cytosol] + L-Proline [cytosol]
   Genes: WP_064094411.1

87. Putrescine transport via ABC system (periplasm), EC 3.6.3.31
   ATP [cytosol] + H2O [cytosol] + Putrescine [periplasm] → ADP [cytosol] + H+ [cytosol] + Phosphate [cytosol] + Putrescine [cytosol]
   Genes: WP_082892591.1

88. Pyruvate transport via sodium symport
   Sodium [periplasm] + Pyruvate [periplasm] → Sodium [cytosol] + Pyruvate [cytosol]
   Genes: WP_064091919.1

89. L-serine via sodium symport (periplasm)
   Sodium [periplasm] + L-Serine [periplasm] → Sodium [cytosol] + L-Serine [cytosol]
   Genes: WP_064091623.1

90. Taurine transport via ABC system (periplasm), EC 3.6.3.36
   ATP [cytosol] + H2O [cytosol] + Taurine [periplasm] → ADP [cytosol] + H+ [cytosol] + Phosphate [cytosol] + Taurine [cytosol]

91. L-threonine  via sodium symport (periplasm)
   Sodium [periplasm] + L-Threonine [periplasm] → Sodium [cytosol] + L-Threonine [cytosol]
   Genes: WP_064091623.1

92. UHBZ1t LPAREN pp RPAREN
   H+ [periplasm] + 4-Hydroxybenzoate [periplasm] ⇌ 4-Hydroxybenzoate [cytosol] + H+ [cytosol]

93. Glutathione export via ABC system (cytoplasm to periplasm)
   ATP [cytosol] + Reduced glutathione [cytosol] + H2O [cytosol] → ADP [cytosol] + H+ [cytosol] + Phosphate [cytosol] + Reduced glutathione [periplasm]
   Genes: WP_064093591.1

94. Reduced glutathione via ABC system (periplasm)
   ATP [cytosol] + H2O [cytosol] + Reduced glutathione [periplasm] → ADP [cytosol] + Reduced glutathione [cytosol] + H+ [cytosol] + Phosphate [cytosol]

95. Melibiose transport in via symport (periplasm)
   H+ [periplasm] + Melibiose [periplasm] → H+ [cytosol] + Melibiose [cytosol]

96. Melibiose transport in via antiport (periplasm)
   Melibiose [cytosol] + H+ [periplasm] → H+ [cytosol] + Melibiose [periplasm]
   Genes: WP_064091510.1

Genes: WP_064091919.1, WP_064093655.1, WP_064092002.1, WP_064091510.1, WP_064094064.1, WP_064091165.1, WP_064093730.1, WP_064093510.1, WP_064092042.1, WP_064093591.1, WP_064091289.1, WP_064093437.1, WP_064092382.1, WP_064093938.1, WP_064094362.1, WP_064092085.1, WP_064092477.1, WP_064092482.1, WP_064092483.1, WP_064091280.1, WP_064094411.1, WP_082892591.1, WP_064091623.1